One subsystem of Path2Models BMID000000140346, a genome-scale metabolic model of Blochmannia floridanus: 23 reactions and 26 genes.
The model assigns no subsystems; reactions are grouped by the KEGG pathway of their KEGG reaction, so a group may be only a fragment of its pathway. Arrows are two-way because the pipeline did not curate directions.

- ATP + L-aspartate(1-) <-> 4-phosphonato-L-aspartic acid(2-) + ADP in the intracellular. ATP:L-aspartate 4-phosphotransferase (EC 2.7.2.4), encoded by Bfl111 or MetaCyc_GHF7_111_MONOMER.
- H(+) + 4-phosphonato-L-aspartic acid(2-) + NADPH <-> L-aspartate 4-semialdehyde + NADP(+) + phosphate in the intracellular. L-Aspartate-4-semialdehyde:NADP+ oxidoreductase (phosphorylating) (EC 1.2.1.11), encoded by Bfl574 or MetaCyc_GHF7_574_MONOMER.
- H(+) + NADH(2-) + L-aspartate 4-semialdehyde <-> L-homoserine zwitterion + NAD(+) in the intracellular. L-Homoserine:NAD+ oxidoreductase (EC 1.1.1.3), encoded by Bfl111.
- H(+) + O-phosphonato-L-homoserine(2-) + ADP <-> ATP + L-homoserine zwitterion in the intracellular. ATP:L-homoserine O-phosphotransferase (EC 2.7.1.39), encoded by Bfl112 or MetaCyc_GHF7_112_MONOMER.
- H(+) + L-aspartate 4-semialdehyde + NADPH <-> L-homoserine zwitterion + NADP(+) in the intracellular. L-homoserine:NADP+ oxidoreductase (EC 1.1.1.3), encoded by Bfl111.
- H(+) + NADH(2-) + lipoylprotein <-> dihydrolipoylprotein + NAD(+) in the intracellular. dihydrolipoylprotein:NAD+ oxidoreductase (EC 1.8.1.4), encoded by Bfl151.
- NH4(+) + dihydrolipoylprotein + (6R)-5,10-methylenetetrahydrofolate <-> (6S)-5,6,7,8-tetrahydrofolate + S(8)-aminomethyldihydrolipoylprotein in the intracellular. S-aminomethyldihydrolipoylprotein:(6S)-tetrahydrofolate aminomethyltransferase (ammonia-forming) (EC 2.1.2.10), encoded by Bfl536.
- (6R)-5,10-methylenetetrahydrofolate + H2O + glycine <-> L-serine + (6S)-5,6,7,8-tetrahydrofolate in the intracellular. 5,10-Methylenetetrahydrofolate:glycine hydroxymethyltransferase (EC 2.1.2.1), encoded by Bfl536 or MetaCyc_GHF7_536_MONOMER.
- NH4(+) + pyruvate <-> L-serine in the intracellular. L-serine ammonia-lyase (EC 4.2.1.13, 4.3.1.15, 4.3.1.17, 4.3.1.19), encoded by Bfl589.
- H(+) + CMP + 3-sn-phosphatidyl-L-serine <-> a CDP-diacylglycerol + L-serine in the intracellular. CDP-diacylglycerol:L-serine 3-phosphatidyltransferase (EC 2.7.8.8), encoded by Bfl551 or MetaCyc_GHF7_551_MONOMER.
- H2O + D-glyceraldehyde 3-phosphate + L-tryptophan zwitterion <-> L-serine + (1S,2R)-1-C-(indol-3-yl)glycerol 3-phosphate(2-) in the intracellular. L-serine hydro-lyase [adding 1-C-(indol-3-yl)glycerol 3-phosphate; L-tryptophan and glyceraldehyde-3-phosphate-forming] (EC 4.2.1.20), encoded by Bfl430 or Bfl431 or MetaCyc_GHF7_430_MONOMER or MetaCyc_GHF7_431_MONOMER.
- L-serine + glyoxylate <-> glycine + 3-hydroxypyruvate in the intracellular. L-Serine:glyoxylate aminotransferase (EC 2.6.1.45), encoded by Bfl536.
- H2O + O-phospho-L-serine <-> L-serine + phosphate in the intracellular. O-phospho-L-serine phosphohydrolase (EC 3.1.3.2, 3.1.3.26, 3.1.3.3, 3.1.3.8), no gene assigned.
- H2O + L-cystathionine dizwitterion <-> homocysteine zwitterion + L-serine in the intracellular. L-serine hydro-lyase (adding homocysteine; L-cystathionine-forming) (EC 4.2.1.22), encoded by MetaCyc_GHF7_508_MONOMER.
- homocysteine zwitterion + betaine <-> N,N-dimethylglycine zwitterion + L-methionine zwitterion in the intracellular. Trimethylaminoacetate:L-homosysteine S-methyltransferase (EC 2.1.1.5), encoded by Bfl625.
- H(+) + NADH(2-) + 3-phospho-hydroxypyruvate <-> 3-phospho-D-glycerate + NAD(+) in the intracellular. 3-Phospho-D-glycerate:NAD+ 2-oxidoreductase (EC 1.1.1.95), encoded by MetaCyc_GHF7_497_MONOMER.
- 3-phospho-D-glycerate <-> 2-phospho-D-glycerate in the intracellular. 2-Phospho-D-glycerate 2,3-phosphomutase (EC 5.4.2.1, 5.4.2.4), encoded by Bfl342 or MetaCyc_GHF7_342_MONOMER.
- 2 H(+) + NADH(2-) + L-2-amino-3-oxobutanoate <-> L-threonine zwitterion + NAD(+) in the intracellular. L-threonine:NAD+ oxidoreductase (EC 1.1.1.103), no gene assigned.
- NH4(+) + 2-oxobutanoate <-> L-threonine zwitterion in the intracellular. L-threonine ammonia-lyase (2-oxobutanoate-forming) (EC 4.3.1.19), encoded by Bfl589 or MetaCyc_GHF7_589_MONOMER.
- O-phosphonato-L-homoserine(2-) + H2O <-> L-threonine zwitterion + phosphate in the intracellular. O-phospho-L-homoserine phosphate-lyase (adding water;L-threonine-forming) (EC 4.2.3.1, 4.2.99.2), encoded by Bfl113 or MetaCyc_GHF7_113_MONOMER.
- 2-oxoglutarate + O-phospho-L-serine <-> 3-phospho-hydroxypyruvate + L-glutamate in the intracellular. 3-Phosphoserine:2-oxoglutarate aminotransferase (EC 2.6.1.52), encoded by Bfl383 or MetaCyc_GHF7_383_MONOMER.
- H2O + L-cystathionine dizwitterion <-> NH4(+) + 2-oxobutanoate + L-cysteine zwitterion in the intracellular. L-cystathionine cysteine-lyase (deaminating; 2-oxobutanoate-forming) (EC 4.4.1.1), encoded by MetaCyc_GHF7_508_MONOMER.
- NH4(+) + hydrogen peroxide + methylglyoxal <-> ammonioacetone + H2O + dioxygen in the intracellular. aminoacetone:oxygen oxidoreductase(deaminating) (EC 1.4.3.21, 1.4.3.4), no gene assigned.

Genes: Bfl342, MetaCyc_GHF7_342_MONOMER, Bfl111, MetaCyc_GHF7_111_MONOMER, Bfl383, MetaCyc_GHF7_383_MONOMER, Bfl536, MetaCyc_GHF7_536_MONOMER, Bfl589, MetaCyc_GHF7_589_MONOMER, Bfl113, MetaCyc_GHF7_113_MONOMER, Bfl574, MetaCyc_GHF7_574_MONOMER, Bfl112, MetaCyc_GHF7_112_MONOMER, Bfl151, Bfl551, MetaCyc_GHF7_551_MONOMER, Bfl430, Bfl431, MetaCyc_GHF7_430_MONOMER, MetaCyc_GHF7_431_MONOMER, Bfl625, MetaCyc_GHF7_497_MONOMER, MetaCyc_GHF7_508_MONOMER

Subsystem: Glycine, serine and threonine metabolism